# Phenylalanine, tyrosine and tryptophan biosynthesis - Lepisosteus oculatus (spotted gar)
KEGG pathway loc00400
Organism: Lepisosteus oculatus (spotted gar) (Eukaryotes > Animals > Fishes > other Actinopterygii)
Derived from the reference map by orthology, which does not show that the pathway is active here.
Class: Metabolism > Amino acid metabolism

Reactions:
* Phenylpyruvate <=> L-Phenylalanine. L-Phenylalanine + 2-Oxoglutarate <=> Phenylpyruvate + L-Glutamate (R00694, EC 2.6.1.1, 2.6.1.5). Catalysed by tyrosine aminotransferase: tat (102691511); aspartate aminotransferase, cytoplasmic: got1l1 (102689506), got1 (102695390); aspartate aminotransferase, mitochondrial: got2a (102685362).
* 3-(4-Hydroxyphenyl)pyruvate <=> L-Tyrosine. L-Tyrosine + 2-Oxoglutarate <=> 3-(4-Hydroxyphenyl)pyruvate + L-Glutamate (R00734, EC 2.6.1.1, 2.6.1.5). Catalysed by tyrosine aminotransferase: tat; aspartate aminotransferase, cytoplasmic: got1l1, got1; aspartate aminotransferase, mitochondrial: got2a.
* L-Phenylalanine => Phenylpyruvate. L-Phenylalanine + H2O + Oxygen <=> Phenylpyruvate + Ammonia + Hydrogen peroxide (R00689, EC 1.4.3.2). Catalysed by L-amino-acid oxidase: il4i1 (102691176), 102696231, 102698727.
* L-Phenylalanine => L-Tyrosine. Tetrahydrobiopterin + L-Phenylalanine + Oxygen <=> Dihydrobiopterin + L-Tyrosine + H2O (R01795, EC 1.14.16.1). Catalysed by phenylalanine-4-hydroxylase: pah (102689532).
* L-Tyrosine => 3-(4-Hydroxyphenyl)pyruvate. L-Tyrosine + H2O + Oxygen <=> 3-(4-Hydroxyphenyl)pyruvate + Ammonia + Hydrogen peroxide (R00729, EC 1.4.3.2). Catalysed by L-amino-acid oxidase: il4i1, 102696231, 102698727.
